MapMan bin: Enzyme classification > EC_1 oxidoreductases > EC_1.3 oxidoreductase acting on CH-CH group of donor
Species: Beta vulgaris subsp. vulgaris
Database: MapMan bin assignment (MapMan store resource 534)
Identifier: 50.1.3
Parent bin: Enzyme classification > EC_1 oxidoreductases

Genes assigned to this bin (17):
- bv8_194560_fkgp
- bv3_067950_sndj
- bv9_218750_ekdw
- bv4_092830_hkem
- bv3_059070_zjko
- bv9_217250_izwy
- bv1_012610_zpzk
- bv8_194570_twcr
- bv3_059080_rqkt
- bv_023180_tryh
- bv2_046990_twqr
- bv3_059060_hjgm
- bv2_038540_rtwn
- bv8_199680_hnrp
- bv7_171950_hsgs
- bv8_194550_kimw
- bv9_217240_scch
